Ubiquinone biosynthesis in Phoenix dactylifera

Class: Cofactor biosynthesis. Proteins placed by automatic annotation (unreviewed entries).

Member: 2-methoxy-6-polyprenyl-1,4-benzoquinol methylase (EC 2.1.1.201). Genes: LOC103713462 (A0A8B8ZW02)
  a 2-methoxy-6-(all-trans-polyprenyl)benzene-1,4-diol + S-adenosyl-L-methionine = a 5-methoxy-2-methyl-3-(all-trans-polyprenyl)benzene-1,4-diol + S-adenosyl-L-homocysteine + H(+) [RHEA:28286]
Member: 3-demethylubiquinol 3-O-methyltransferase (EC 2.1.1.64); polyprenyldihydroxybenzoate methyltransferase (EC 2.1.1.114). Genes: LOC103711036 (A0A8B9AEJ0)
  a 3-demethylubiquinol + S-adenosyl-L-methionine = a ubiquinol + S-adenosyl-L-homocysteine + H(+) [RHEA:44380]
  a 3-demethylubiquinone + S-adenosyl-L-methionine = a ubiquinone + S-adenosyl-L-homocysteine [RHEA:81215]
  a 3,4-dihydroxy-5-(all-trans-polyprenyl)benzoate + S-adenosyl-L-methionine = a 4-hydroxy-3-methoxy-5-(all-trans-polyprenyl)benzoate + S-adenosyl-L-homocysteine + H(+) [RHEA:44452]
Member: 4-hydroxybenzoate polyprenyltransferase (EC 2.5.1.39). Genes: LOC103717016 (A0A8B7CPL4)
  an all-trans-polyprenyl diphosphate + 4-hydroxybenzoate = a 4-hydroxy-3-(all-trans-polyprenyl)benzoate + diphosphate [RHEA:44504]
Member: 4-hydroxy-3-methoxy-5-polyprenylbenzoate decarboxylase (EC 4.1.1.130). Genes: LOC103717171 (A0A8B7CPP1)
  a 4-hydroxy-3-methoxy-5-(all-trans-polyprenyl)benzoate + H(+) = a 2-methoxy-6-(all-trans-polyprenyl)phenol + CO2 [RHEA:81179]
Member: 2-methoxy-6-polyprenylphenol 4-hydroxylase (EC 1.14.15.46); 4-hydroxy-3-polyprenylbenzoate 5-hydroxylase (EC 1.14.15.45). Genes: LOC103702642 (A0A8B7BQU2), LOC120109002 (A0A8B8ZWI7)
  a 2-methoxy-6-(all-trans-polyprenyl)phenol + 2 reduced [2Fe-2S]-[ferredoxin] + O2 + 2 H(+) = a 2-methoxy-6-(all-trans-polyprenyl)benzene-1,4-diol + 2 oxidized [2Fe-2S]-[ferredoxin] + H2O [RHEA:81183]
  a 4-hydroxy-3-(all-trans-polyprenyl)benzoate + 2 reduced [2Fe-2S]-[ferredoxin] + O2 + 2 H(+) = a 3,4-dihydroxy-5-(all-trans-polyprenyl)benzoate + 2 oxidized [2Fe-2S]-[ferredoxin] + H2O [RHEA:81195]
Member: 4-hydroxy-3-polyprenylbenzoate 5-hydroxylase (EC 1.14.15.45); 2-methoxy-6-polyprenylphenol 4-hydroxylase (EC 1.14.15.46). Genes: LOC103702642 (A0A8B8J265), LOC120109002 (A0A8B8ZWJ4)
  a 4-hydroxy-3-(all-trans-polyprenyl)benzoate + 2 reduced [2Fe-2S]-[ferredoxin] + O2 + 2 H(+) = a 3,4-dihydroxy-5-(all-trans-polyprenyl)benzoate + 2 oxidized [2Fe-2S]-[ferredoxin] + H2O [RHEA:81195]
  a 2-methoxy-6-(all-trans-polyprenyl)phenol + 2 reduced [2Fe-2S]-[ferredoxin] + O2 + 2 H(+) = a 2-methoxy-6-(all-trans-polyprenyl)benzene-1,4-diol + 2 oxidized [2Fe-2S]-[ferredoxin] + H2O [RHEA:81183]
Other members. Genes: LOC103716314 (A0A8B7CMX5)
